Organism: Setaria italica
Source: MapMan bin assignment (PLAZA 5.0)

Genes assigned to this bin (4):
Seita.8G083500, Seita.9G089700, Seita.9G113600, Seita.9G427800

MapMan bin: External stimuli response > light > red/far red light > phytochrome photoreceptor (PHY)
Identifier: 26.1.1.1
Parent bin: External stimuli response > light > red/far red light
